Organism: Chara braunii
Source: MapMan bin assignment (PLAZA 5.0)

Genes assigned to this bin (1):
- CBR_g34007

MapMan bin: Lipid metabolism > lipid A biosynthesis > lipid-A-disaccharide synthase (LpxB)
Identifier: 5.6.4
Parent bin: Lipid metabolism > lipid A biosynthesis
